Isopentenyl diphosphate biosynthesis via DXP pathway in Candidatus Brocadia fulgida

Class: Isoprenoid biosynthesis. Proteins placed by automatic annotation (unreviewed entries).

Sub-pathway: isopentenyl diphosphate from 1-deoxy-D-xylulose 5-phosphate
Step 1 of 6: 1-deoxy-D-xylulose-5-phosphate reductoisomerase (EC 1.1.1.267). Genes: dxr (BROFUL_02524, A0A0M2UW67)
  2-C-methyl-D-erythritol 4-phosphate + NADP(+) = 1-deoxy-D-xylulose 5-phosphate + NADPH + H(+) [RHEA:13717]
Step 2 of 6: 2-C-methyl-D-erythritol 4-phosphate cytidylyltransferase (EC 2.7.7.60). Genes: ispD (BROFUL_02028, A0A0M2UTY1)
  2-C-methyl-D-erythritol 4-phosphate + CTP + H(+) = 4-CDP-2-C-methyl-D-erythritol + diphosphate [RHEA:13429]
Step 3 of 6: 4-(cytidine 5'-diphospho)-2-C-methyl-D-erythritol kinase (EC 2.7.1.148). Genes: ispE (BROFUL_03415, A0A0M2UTV0)
  4-CDP-2-C-methyl-D-erythritol + ATP = 4-CDP-2-C-methyl-D-erythritol 2-phosphate + ADP + H(+) [RHEA:18437]
Step 4 of 6: 2-C-methyl-D-erythritol 2,4-cyclodiphosphate synthase (EC 4.6.1.12). Genes: ispF (BROFUL_01125, A0A0M2UYW7)
  4-CDP-2-C-methyl-D-erythritol 2-phosphate = 2-C-methyl-D-erythritol 2,4-cyclic diphosphate + CMP [RHEA:23864]
Step 6 of 6: 4-hydroxy-3-methylbut-2-enyl diphosphate reductase (EC 1.17.7.4). Genes: ispH (BROFUL_02427, A0A0M2UV62)
  isopentenyl diphosphate + 2 oxidized [2Fe-2S]-[ferredoxin] + H2O = (2E)-4-hydroxy-3-methylbut-2-enyl diphosphate + 2 reduced [2Fe-2S]-[ferredoxin] + 2 H(+) [RHEA:24488]
  dimethylallyl diphosphate + 2 oxidized [2Fe-2S]-[ferredoxin] + H2O = (2E)-4-hydroxy-3-methylbut-2-enyl diphosphate + 2 reduced [2Fe-2S]-[ferredoxin] + 2 H(+) [RHEA:24825]
